Organism: Clavispora lusitaniae ATCC 42720. Proteins placed by automatic annotation (unreviewed entries).

Other members. Genes: CLUG_00522 (C4XX49), CLUG_00555 (C4XX82), CLUG_00731 (C4XXQ9), CLUG_01079 (C4XYQ6), CLUG_01303 (C4XZC1), CLUG_01403 (C4XZM1), CLUG_01826 (C4Y0U4), CLUG_02578 (C4Y4K6), CLUG_03709 (C4Y6C6), CLUG_04201 (C4Y7M3), CLUG_04295 (C4Y7W7), CLUG_04313 (C4Y7Y5), CLUG_05172 (C4Y9V1), CLUG_04993 (C4YA55), CLUG_05017 (C4YA79), CLUG_05571 (C4YBJ3)

Pathway: glycosylphosphatidylinositol-anchor biosynthesis (glycolipid biosynthesis) in Clavispora lusitaniae ATCC 42720.
